Glycolate biosynthesis in Pantoea wallisii

Class: Organic acid metabolism. Proteins placed by automatic annotation (unreviewed entries).

Sub-pathway: glycolate from 2-phosphoglycolate
Step 1 of 1: phosphoglycolate phosphatase (EC 3.1.3.18). Genes: HA48_09340 (A0A1X1DA02)
  2-phosphoglycolate + H2O = glycolate + phosphate [RHEA:14369]
